MapMan bin: Phytohormone action > brassinosteroid > biosynthesis > steroid 3-dehydrogenase (CPD)
Species: Secale cereale
Database: MapMan bin assignment (PLAZA 5.0)
Identifier: 11.3.1.2
Parent bin: Phytohormone action > brassinosteroid > biosynthesis

Genes assigned to this bin (1):
- GWHGASIY025368
